2025494.3 (emmamglass/ProbioticsAndWomensHealth): Lipopolysaccharide biosynthesis
Organism: Anaerostipes hominis (ex Lee et al. 2021)
3 reactions and 3 genes.
The model file names no subsystems; reactions are grouped by the subsystem or pathway that their identifiers have in BiGG, VMH, KEGG or MetaCyc, so a group may be only a fragment of its pathway.
Gene identifiers with a prefix, such as bacc:BRDCF_p905, appear to be sequence matches in KEGG and can belong to other species.

1. Udp-2,3-Bis(3-Hydroxytetradecanoyl)Glucosamine:2,3-Bis-(3-Hydroxytetradecanoyl)-Alpha-D-Glucosaminyl-1-Phosphate 2,3-Bis(3-Hydroxytetradecanoyl)-Glucosaminyltransferase (rxn03159_c), EC 2.4.1.182
   UDP-2,3-bis(3-hydroxytetradecanoyl)glucosamine + Lipid X ⇌ Lipid A disaccharide + UDP  (cytosol)
   Genes: bacc:BRDCF_p905

2. Endotoxin Synthesis (myristoyl transferase) (rxn06848_c), EC 2.3.1.-
   kdo2-lipid a + ACP ⇌ Lauroyl-KDO2-lipid IV(A) + Myristoyl-ACP  (cytosol)
   Genes: btrh:F543_17070

3. (3R)-3-Hydroxymyristoyl-[Acyl-Carrier Protein]:Udp-3-O-[(3R)-3-Hydroxymyristoyl]-Alpha-D-Glucosamine N-Acetyltransferase (rxn06723_c), EC 2.3.1.191
   UDP-2,3-bis(3-hydroxytetradecanoyl)glucosamine + ACP ⇌ UDP-3-O-(beta-hydroxymyristoyl)-D-glucosamine + HMA  (cytosol)
   Genes: euu:ADJ67_02545

Genes: bacc:BRDCF_p905, btrh:F543_17070, euu:ADJ67_02545